Organism: Solanum lycopersicum
Source: MapMan bin assignment (MapMan store resource 539)

Genes assigned to this bin (1):
- LOC101254135 (L-galactose dehydrogenase)

MapMan bin: Redox homeostasis > ascorbate-based redox regulation > ascorbate metabolism > L-galactose biosynthesis pathway > L-galactose dehydrogenase (GalDH)
Identifier: 10.5.8.1.7
Parent bin: Redox homeostasis > ascorbate-based redox regulation > ascorbate metabolism > L-galactose biosynthesis pathway
